AGORA2 Bacteroides thetaiotaomicron ERR1022331: Ubiquinone and other terpenoid-quinone biosynthesis
Organism: Bacteroides thetaiotaomicron ERR1022331
18 reactions and 5 genes.

reaction | equation | compartment | EC | gene rule | PMID
CHRPL: Chorismate pyruvate lyase | chorismate => 4-hydroxybenzoate + Pyruvate | cytosol | 4.1.3.40 | - | -
HBZOPT: Hydroxybenzoate octaprenyltransferase | 4-hydroxybenzoate + all-trans-Octaprenyl diphosphate => 3-Octaprenyl-4-hydroxybenzoate + Diphosphate | cytosol | 2.5.1.39 | - | -
OPHBDC: Octaprenyl-hydroxybenzoate decarboxylase | 3-Octaprenyl-4-hydroxybenzoate + proton => 2-Octaprenylphenol + Carbon dioxide | cytosol | 4.1.1.- | - | -
OPHHX3: 2-Octaprenylphenol hydroxylase (anaerobic) | 2-Octaprenylphenol + 2 ATP + 3 Water + Nicotinamide adenine dinucleotide => 2-Octaprenyl-6-hydroxyphenol + 2 ADP + 3 proton + Nicotinamide adenine dinucleotide - reduced + 2 hydrogenphosphate | cytosol | - | - | -
OHPHM: 2-octaprenyl-6-hydroxyphenol methylase | 2-Octaprenyl-6-hydroxyphenol + S-Adenosyl-L-methionine => 2-Octaprenyl-6-methoxyphenol + S-Adenosyl-L-homocysteine + proton | cytosol | 2.1.1.222, 2.1.1.64 | - | -
OMPHHX3: 2-octaprenyl-6-methoxyphenol hydroxylase (anaerobic) | 2-Octaprenyl-6-methoxyphenol + 2 ATP + 3 Water + Nicotinamide adenine dinucleotide => 2-Octaprenyl-6-methoxy-1,4-benzoquinol + 2 ADP + 3 proton + Nicotinamide adenine dinucleotide - reduced + 2 hydrogenphosphate | cytosol | 1.14.13.- | - | -
OMBZLM: 2-Octaprenyl-6-methoxy-benzoquinol methylase | 2-Octaprenyl-6-methoxy-1,4-benzoquinol + S-Adenosyl-L-methionine => 2-Octaprenyl-3-methyl-6-methoxy- 1,4-benzoquinol + S-Adenosyl-L-homocysteine + proton | cytosol | 2.1.1.201 | - | -
OMMBLHX3: 2-Octaprenyl-3-methyl-6-methoxy-1,4-benzoquinol hydroxylase (anaerobic) | 2-Octaprenyl-3-methyl-6-methoxy- 1,4-benzoquinol + 2 ATP + 3 Water + Nicotinamide adenine dinucleotide => 2-Octaprenyl-3-methyl-5-hydroxy-6-methoxy-1,4-benzoquinol + 2 ADP + 3 proton + Nicotinamide adenine dinucleotide - reduced + 2 hydrogenphosphate | cytosol | 1.14.13.- | - | -
DMQMT: 3-Dimethylubiquinonol 3-methyltransferase | 2-Octaprenyl-3-methyl-5-hydroxy-6-methoxy-1,4-benzoquinol + S-Adenosyl-L-methionine => S-Adenosyl-L-homocysteine + proton + Ubiquinol-8 | cytosol | 2.1.1.64 | - | -
ICHORS: isochorismate synthase | chorismate <=> Isochorismate | cytosol | 5.4.99.6 | ERR1022331.contigs.RAST.CDS.4396 or ERR1022331.contigs.RAST.CDS.4396 | -
SEPHCHS: 2-succinyl-5-enolpyruvyl-6-hydroxy-3-cyclohexene-1-carboxylic-acid synthase | 2-Oxoglutarate + proton + Isochorismate => 2-Succinyl-5-enolpyruvyl-6-hydroxy-3-cyclohexene-1-carboxylate + Carbon dioxide | cytosol | 2.2.1.9 | ERR1022331.contigs.RAST.CDS.4395 | -
SHCHCS3: 2-succinyl-6-hydroxy-2,4-cyclohexadiene-1-carboxylate synthase | 2-Succinyl-5-enolpyruvyl-6-hydroxy-3-cyclohexene-1-carboxylate => 2-Succinyl-6-hydroxy-2,4-cyclohexadiene-1-carboxylate + Pyruvate | cytosol | 4.2.99.20 | - | -
SUCBZS: O-succinylbenzoate-CoA synthase | 2-Succinyl-6-hydroxy-2,4-cyclohexadiene-1-carboxylate => Water + o-Succinylbenzoate | cytosol | 4.2.1.- | ERR1022331.contigs.RAST.CDS.4393 | -
SUCBZL: o-succinylbenzoate-CoA ligase | ATP + Coenzyme A + o-Succinylbenzoate => AMP + Diphosphate + O-Succinylbenzoyl-CoA | cytosol | 6.2.1.26 | ERR1022331.contigs.RAST.CDS.4392 | -
DHNAS: 1,4-dihydroxy-2-naphthoyl-CoA synthase | proton + O-Succinylbenzoyl-CoA => 1,4-Dihydroxy-2-naphthoyl-CoA + Water | cytosol | - | ERR1022331.contigs.RAST.CDS.4394 | -
NPHS: naphthoate synthase | O-Succinylbenzoyl-CoA => Coenzyme A + 1,4-Dihydroxy-2-naphthoate | cytosol | 4.1.3.36 | ERR1022331.contigs.RAST.CDS.4394 | -
DHNAOT4: 1,4-dihydroxy-2-naphthoate octaprenyltransferase | 1,4-Dihydroxy-2-naphthoate + proton + all-trans-Octaprenyl diphosphate => 2-Demethylmenaquinol 8 + Carbon dioxide + Diphosphate | cytosol | 2.5.1.74 | - | -
AMMQLT8: S-adenosylmethione:2-demthylmenaquinole methyltransferase (menaquinone 8) | 2-Demethylmenaquinol 8 + S-Adenosyl-L-methionine => S-Adenosyl-L-homocysteine + proton + Menaquinol 8 | cytosol | 2.1.1.163 | - | -